Organism: Mimulus guttatus
Source: PlantRegMap
Method: promoter motif matches that lie in conserved elements or pass the FunTFBS conservation filter

Targets with a functional binding site (FunTFBS) (5):
Migut.J01016, Migut.H00910, Migut.G00774, Migut.N01086, Migut.L01241

Targets with a motif in a conserved element (54):
Migut.D01407, Migut.E01020, Migut.H00896, Migut.D01424, Migut.I00859, Migut.J01154, Migut.I01197, Migut.C00930, Migut.F00762, Migut.N02416, Migut.F01514, Migut.F02084, Migut.A00475, Migut.B00025, Migut.A00429, Migut.M00109, Migut.F00405, Migut.D02231, Migut.E00836, Migut.A00474, Migut.A00878, Migut.L00593, Migut.J01535, Migut.L01303, Migut.H01819,
Migut.G01248, Migut.L00784, Migut.E00671, Migut.K01329, Migut.M00375, Migut.C00544, Migut.K01214, Migut.F01026, Migut.E00672, Migut.J00388, Migut.K00122, Migut.O00410, Migut.I01198, Migut.L02019, Migut.D01377, Migut.M01024, Migut.B01607, Migut.D00727, Migut.D01433, Migut.N01946, Migut.L00097, Migut.D01375, Migut.H02358, Migut.B01170, Migut.H00922,
Migut.M00295, Migut.F01410, Migut.B00715, Migut.N01024

Regulon: Migut.A00198 targets
